# Other types of O-glycan biosynthesis - Rhodococcus triatomae
KEGG pathway rtm00514
Organism: Rhodococcus triatomae (Prokaryotes > Bacteria > Actinomycetota > Rhodococcus)
Projected from a reference pathway through KEGG orthologs, so not all of it need apply to this organism.
Class: Metabolism > Glycan biosynthesis and metabolism

O-linked glycosylation is the attachment of monosaccharides to the hydroxyl groups of amino acids, mostly serine and threonine, and is found in eukaryotes, archaea and bacteria. O-glycans exhibit diverse types of modifications where the innermost monosaccharide is N-acetylgalactosamine (map00512), mannose in mammals (map00515), and others (this map) including N-acetylglucosamine, fucose, glucose, galactose, mannose in yeast and arabinose in plants.

## Reactions
* Dolichyl phosphate D-mannose + [Protein]-L-serine <=> Dolichyl phosphate + G13027 (R07620, EC 2.4.1.109). Catalysed by dolichyl-phosphate-mannose-protein mannosyltransferase: G4H71_04970.
